A KEGG organism pathway
Organism: Cupriavidus oxalaticus (Prokaryotes > Bacteria > Betaproteobacteria > Cupriavidus)
The steps and any description are KEGG's general ones. This genome's genes are matched to them by orthology.

[Reaction sequence 1]
1. Pimeloyl-[acyl-carrier protein] => 8-Amino-7-oxononanoate. Pimeloyl-[acyl-carrier protein] + L-Alanine <=> 8-Amino-7-oxononanoate + Acyl-carrier protein + CO2 (R10124, EC 2.3.1.47). Catalysed by 8-amino-7-oxononanoate synthase: bioF (E0W60_11495).
2. New starting compound: Pimeloyl-CoA => 8-Amino-7-oxononanoate. Pimeloyl-CoA + L-Alanine <=> 8-Amino-7-oxononanoate + CoA + CO2 (R03210, EC 2.3.1.47). Catalysed by 8-amino-7-oxononanoate synthase: bioF.
3. 8-Amino-7-oxononanoate => 7,8-Diaminononanoate. S-Adenosyl-L-methionine + 8-Amino-7-oxononanoate <=> S-Adenosyl-4-methylthio-2-oxobutanoate + 7,8-Diaminononanoate (R03231, EC 2.6.1.62). Catalysed by adenosylmethionine---8-amino-7-oxononanoate aminotransferase: E0W60_11490.
4. 7,8-Diaminononanoate => Dethiobiotin. ATP + 7,8-Diaminononanoate + CO2 <=> ADP + Orthophosphate + Dethiobiotin (R03182, EC 6.3.3.3). Catalysed by dethiobiotin synthetase: bioD (E0W60_11500).
5. Dethiobiotin => Biotin. Dethiobiotin + Sulfur donor + 2 S-Adenosyl-L-methionine + 2 e- + 2 H+ <=> Biotin + 2 L-Methionine + 2 5'-Deoxyadenosine (R01078, EC 2.8.1.6). Catalysed by biotin synthase: bioB (E0W60_11505).

[Reaction sequence 2 (genes listed for only part of it)]
1. Malonyl-[acyl-carrier protein] => Malonyl-[acp] methyl ester. S-Adenosyl-L-methionine + Malonyl-[acyl-carrier protein] <=> S-Adenosyl-L-homocysteine + Malonyl-[acp] methyl ester (R09543, EC 2.1.1.197). Catalysed by malonyl-CoA O-methyltransferase: E0W60_12275.
2. Malonyl-[acp] methyl ester => 3-Ketoglutaryl-[acp] methyl ester. Malonyl-[acp] methyl ester + Malonyl-[acyl-carrier protein] <=> 3-Ketoglutaryl-[acp] methyl ester + CO2 + Acyl-carrier protein (R10115, EC 2.3.1.179, 2.3.1.41). Catalysed by 3-oxoacyl-[acyl-carrier-protein] synthase I: E0W60_02265; 3-oxoacyl-[acyl-carrier-protein] synthase II: fabF (E0W60_22160).
3. 3-Ketoglutaryl-[acp] methyl ester => 3-Hydroxyglutaryl-[acp] methyl ester. 3-Ketoglutaryl-[acp] methyl ester + NADPH + H+ <=> 3-Hydroxyglutaryl-[acp] methyl ester + NADP+ (R10116, EC 1.1.1.100). Catalysed by 3-oxoacyl-[acyl-carrier protein] reductase: E0W60_06960, E0W60_28725, E0W60_09645, E0W60_30515, E0W60_34800, E0W60_16420, fabG (E0W60_24905), E0W60_29175, E0W60_30115, E0W60_08275, fabG (E0W60_22170), E0W60_14225, E0W60_18570, fabG (E0W60_05775), E0W60_10230, E0W60_14805, E0W60_31760.
4. 3-Hydroxyglutaryl-[acp] methyl ester => Enoylglutaryl-[acp] methyl ester. 3-Hydroxyglutaryl-[acp] methyl ester <=> Enoylglutaryl-[acp] methyl ester + H2O (R10117, EC 4.2.1.59). Catalysed by 3-hydroxyacyl-[acyl-carrier-protein] dehydratase: fabZ (E0W60_19905).
5. Enoylglutaryl-[acp] methyl ester => Glutaryl-[acp] methyl ester. Enoylglutaryl-[acp] methyl ester + NADPH + H+ <=> Glutaryl-[acp] methyl ester + NADP+ (R10118, EC 1.3.1.10). Catalysed by enoyl-[acyl-carrier protein] reductase I: fabI (E0W60_13850), fabI (E0W60_21540), fabI (E0W60_31100).
6. Glutaryl-[acp] methyl ester => 3-Ketopimeloyl-[acp] methyl ester. Glutaryl-[acp] methyl ester + Malonyl-[acyl-carrier protein] <=> 3-Ketopimeloyl-[acp] methyl ester + CO2 + Acyl-carrier protein (R10119, EC 2.3.1.179, 2.3.1.41). Catalysed by 3-oxoacyl-[acyl-carrier-protein] synthase I: E0W60_02265; 3-oxoacyl-[acyl-carrier-protein] synthase II: fabF.
7. 3-Ketopimeloyl-[acp] methyl ester => 3-Hydroxypimeloyl-[acp] methyl ester. 3-Ketopimeloyl-[acp] methyl ester + NADPH + H+ <=> 3-Hydroxypimeloyl-[acp] methyl ester + NADP+ (R10120, EC 1.1.1.100). Catalysed by 3-oxoacyl-[acyl-carrier protein] reductase: E0W60_06960, E0W60_28725, E0W60_09645, E0W60_30515, E0W60_34800, E0W60_16420, fabG, E0W60_29175, E0W60_30115, E0W60_08275, E0W60_14225, E0W60_18570, E0W60_10230, E0W60_14805, E0W60_31760.
8. 3-Hydroxypimeloyl-[acp] methyl ester => Enoylpimeloyl-[acp] methyl ester. 3-Hydroxypimeloyl-[acp] methyl ester <=> Enoylpimeloyl-[acp] methyl ester + H2O (R10121, EC 4.2.1.59). Catalysed by 3-hydroxyacyl-[acyl-carrier-protein] dehydratase: fabZ.
9. Enoylpimeloyl-[acp] methyl ester => Pimeloyl-[acyl-carrier protein] methyl ester. Enoylpimeloyl-[acp] methyl ester + NADPH + H+ <=> Pimeloyl-[acyl-carrier protein] methyl ester + NADP+ (R10122, EC 1.3.1.10). Catalysed by enoyl-[acyl-carrier protein] reductase I: fabI.
10. Pimeloyl-[acyl-carrier protein] methyl ester => Pimeloyl-[acyl-carrier protein]. Reaction R09725. No gene is listed for this step.

[Further reactions]
  8-Amino-7-(carboxyamino)nonanoate => Dethiobiotin. 8-Amino-7-(carboxyamino)nonanoate + ATP <=> Dethiobiotin + ADP + Orthophosphate (R12934, EC 6.3.3.3). Catalysed by dethiobiotin synthetase: bioD.
  Biotin => Biotinyl-5'-AMP. ATP + Biotin <=> Diphosphate + Biotinyl-5'-AMP (R01074, EC 6.3.4.15). Catalysed by BirA family transcriptional regulator, biotin operon repressor / biotin---[acetyl-CoA-carboxylase] ligase: E0W60_11270.
  Biotinyl-5'-AMP => Holo-[carboxylase]. Biotinyl-5'-AMP + Apo-[carboxylase] <=> AMP + Holo-[carboxylase] (R05145, EC 6.3.4.15). Catalysed by BirA family transcriptional regulator, biotin operon repressor / biotin---[acetyl-CoA-carboxylase] ligase: E0W60_11270.
  Biotin sulfoxide => Biotin. Biotin sulfoxide + NADPH + H+ <=> Biotin + NADP+ + H2O (R10127, EC 1.-.-.-). Catalysed by biotin/methionine sulfoxide reductase: E0W60_29190.

Name of this pathway: Biotin metabolism - Cupriavidus oxalaticus
KEGG pathway cox00780
Class: Metabolism > Metabolism of cofactors and vitamins

[Modules complete in this genome]
  Biotin biosynthesis, pimeloyl-ACP/CoA => biotin (M00123)
